Purine metabolism in Citrobacter europaeus
Subsystem of 1914243.6 (emmamglass/ProbioticsAndWomensHealth), a genome-scale metabolic model of Citrobacter europaeus. It holds 94 reactions and 142 genes.
The model file names no subsystems; reactions are grouped by the subsystem or pathway that their identifiers have in BiGG, VMH, KEGG or MetaCyc, so a group may be only a fragment of its pathway.
The model names genes by KEGG entries, such as syf:Synpcc7942_2454. These are probably homologs, not this organism's own genes.

1. 1-(5'-Phosphoribosyl)-5-Amino-4-Imidazolecarboxamide:Pyrophosphate Phosphoribosyltransferase (rxn03039_c), EC 2.4.2.7
   5-Amino-4-imidazolecarboxyamide + PRPP -> AICAR + PPi + H+  (cytosol)
   Genes: syf:Synpcc7942_2454 or cbra:A6J81_10820

2. 6-N-(1,2-Dicarboxyethyl)Amp Amp-Lyase (rxn35698_c), EC 4.3.2.2
   SAICAR <-> Fumarate + AICAR  (cytosol)
   Genes: cbra:A6J81_06540 or psts:E05_36400

3. 6-N-(1,2-dicarboxyethyl)AMP AMP-lyase (rxn27708_c), EC 4.3.2.2
   Adenylosuccinate <-> AMP + Fumarate  (cytosol)
   Genes: cbra:A6J81_06540 or psts:E05_36400

4. 10-Formyltetrahydrofolate:5'-phosphoribosyl-5-amino-4- (rxn27692_c), EC 2.1.2.3
   10-Formyltetrahydrofolate + AICAR <-> FAICAR + Tetrahydrofolate  (cytosol)
   Genes: cbra:A6J81_15655

5. Phosphoribosylglycinamide Formyltransferase (rxn32750_c), EC 2.1.2.2
   10-Formyltetrahydrofolate + GAR <-> H+ + Tetrahydrofolate + N-Formyl-GAR  (cytosol)
   Genes: cbra:A6J81_01850 or cbra:A6J81_23895

6. Phosphoribosylformylglycinamidine Synthase (rxn32174_c), EC 6.3.5.3
   H2O + ATP + L-Glutamine + N-Formyl-GAR -> 5'-Phosphoribosylformylglycinamidine + ADP + Phosphate + L-Glutamate + H+  (cytosol)
   Genes: hco:LOKO_01542 or cbra:A6J81_23575

7. Phosphoribosylformylglycinamidine Cyclo-Ligase (rxn32851_c), EC 6.3.3.1
   ATP + 5'-Phosphoribosylformylglycinamidine <-> AIR + ADP + Phosphate + H+  (cytosol)
   Genes: cbra:A6J81_23900

8. 5-Amino-1-(5-Phospho-D-Ribosyl)Imidazole:Carbon-Dioxide Ligase (Adp-Forming) (rxn05114_c), EC 6.3.4.18
   ATP + H2CO3 + AIR -> 5-phosphoribosyl-5-carboxyaminoimidazole + ADP + Phosphate + 2 H+  (cytosol)
   Genes: cbra:A6J81_10525

9. 1-(5-Phospho-D-ribosyl)-5-amino-4-imidazolecarboxylate carboxy-lyase (rxn02938_c), EC 4.1.1.21
   5'-Phosphoribosyl-4-carboxy-5-aminoimidazole + H+ <-> CO2 + AIR  (cytosol)

10. IMP 1,2-hydrolase (decyclizing) (rxn30710_c), EC 2.1.2.3, 3.5.4.10
   FAICAR -> H2O + IMP  (cytosol)
   Genes: cbra:A6J81_15655

11. 5'-AMP nucleotidase (rxn30907_c), EC 3.1.3.5, 3.1.3.99
   H2O + IMP <-> Phosphate + Inosine  (cytosol)
   Genes: cbra:A6J81_22265 or cbra:A6J81_18920 or bpf:BpOF4_13975 or cbra:A6J81_16005 or bih:BIP78_1623 or caf:AL524_09355 or cyo:CD187_17845 or cbra:A6J81_06990 or cbra:A6J81_07005 or cbra:A6J81_13600 or hip:CGSHiEE_04680 or nmk:CHR53_23625

12. Adenosine Deaminase (rxn31942_c), EC 3.5.4.4
   H2O + H+ + Adenosine <-> NH3 + Inosine  (cytosol)
   Genes: cbra:A6J81_03670

13. Inosinase (rxn37600_c), EC 3.2.2.1, 3.2.2.2
   H2O + Inosine <-> HYXN + beta-D-Ribofuranose  (cytosol)
   Genes: maru:FIU81_09755 or ppe:PEPE_0161

14. Inosine:Phosphate Alpha-D-Ribosyltransferase (rxn01358_c), EC 2.4.2.1, 2.4.2.15
   HYXN + Ribose 1-phosphate -> Inosine + Phosphate  (cytosol)
   Genes: cbra:A6J81_07710 or apv:Apar_0977 or sty:STY4921 or cfd:CFNIH1_12020

15. Inosine Kinase (rxn32633_c), EC 2.7.1.73
   ATP + Inosine <-> ADP + H+ + IMP  (cytosol)
   Genes: cbra:A6J81_10775

16. IMP dehydrogenase (rxn27944_c), EC 1.1.1.205
   H2O + NAD + IMP <-> NADH + H+ + XMP  (cytosol)
   Genes: cag:Cagg_3391 or ses:SARI_00365 or cmb:CSW64_13695

17. Xanthosine 5'-Phosphate Phosphohydrolase (rxn33762_c), EC 3.1.3.5
   H2O + XMP -> Phosphate + Xanthosine  (cytosol)
   Genes: cbra:A6J81_22265 or cbra:A6J81_18920 or bpf:BpOF4_13975 or cbra:A6J81_16005 or bih:BIP78_1623 or caf:AL524_09355 or cyo:CD187_17845 or cbra:A6J81_06990 or cbra:A6J81_07005 or cbra:A6J81_13600 or hip:CGSHiEE_04680 or nmk:CHR53_23625

18. RXN0-363 (rxn32246_c), EC 3.2.2.1, 3.2.2.8
   H2O + Xanthosine <-> D-Ribose + XAN  (cytosol)
   Genes: maru:FIU81_09755 or ppe:PEPE_0161

19. Xanthosine:Orthophosphate Ribosyltransferase (rxn33382_c), EC 2.4.2.-, 2.4.2.1
   XAN + Ribose 1-phosphate -> Xanthosine + Phosphate  (cytosol)
   Genes: cbra:A6J81_07710 or apv:Apar_0977 or sty:STY4921 or cbra:A6J81_24290 or cfd:CFNIH1_12020

20. Xmp:Pyrophosphate Phosphoribosyltransferase (rxn33365_c), EC 2.4.2.22, 2.4.2.8
   PRPP + XAN -> PPi + H+ + XMP  (cytosol)
   Genes: cbra:A6J81_12745 or cbra:A6J81_11920

21. Gmp Synthetase (rxn27919_c), EC 6.3.4.1, 6.3.5.2
   ATP + NH3 + XMP -> PPi + AMP + 3 H+ + GMP  (cytosol)
   Genes: cbra:A6J81_23845 or cbra:A6J81_24215

22. Inosine-5'-Phosphate:Nadp+ Oxidoreductase (Aminating) (rxn00837_c), EC 1.6.6.8, 1.7.1.7
   NADPH + 2 H+ + GMP -> NADP + NH3 + IMP  (cytosol)
   Genes: cbra:A6J81_12865

23. ADENYLOSUCCINATE-SYNTHASE-RXN (rxn27686_c), EC 6.3.4.4
   GTP + L-Aspartate + IMP -> Phosphate + GDP + 2 H+ + Adenylosuccinate  (cytosol)
   Genes: cbra:A6J81_14620

24. 5'-AMP nucleotidase (rxn30908_c), EC 3.1.3.5
   H2O + GMP <-> Phosphate + Guanosine  (cytosol)
   Genes: cbra:A6J81_22265 or cbra:A6J81_18920 or bpf:BpOF4_13975 or cbra:A6J81_16005 or bih:BIP78_1623 or caf:AL524_09355 or cyo:CD187_17845 or cbra:A6J81_06990 or cbra:A6J81_07005 or cbra:A6J81_13600 or hip:CGSHiEE_04680 or nmk:CHR53_23625

25. Guanosine ribohydrolase (rxn15229_c), EC 3.2.2.1
   H2O + Guanosine <-> Guanine + beta-D-Ribofuranose  (cytosol)
   Genes: maru:FIU81_09755 or ppe:PEPE_0161

26. Diphosphate 5-Phospho-Alpha-D-Ribosyltransferase (rxn32386_c), EC 2.4.2.22, 2.4.2.7, 2.4.2.8
   Guanine + PRPP -> GMP + PPi + H+  (cytosol)
   Genes: syf:Synpcc7942_2454 or cbra:A6J81_10820 or cbra:A6J81_12745 or cbra:A6J81_11920

27. Guanylate Kinase (rxn32176_c), EC 2.7.4.8
   ATP + H+ + GMP <-> ADP + GDP  (cytosol)
   Genes: aad:TC41_0085 or cbra:A6J81_17710

28. ATP:guanosine 5'-phosphotransferase (rxn19878_c), EC 2.7.1.73
   ATP + Guanosine <-> ADP + H+ + GMP  (cytosol)
   Genes: cbra:A6J81_10775

29. Deoxyguanosine:orthophosphate ribosyltransferase (rxn01446_c), EC 2.4.2.1, 2.4.2.4
   deoxyribose-1-phosphate + Guanine -> Deoxyguanosine + Phosphate  (cytosol)
   Genes: cbra:A6J81_07710 or apv:Apar_0977 or sty:STY4921

30. dGTP triphosphohydrolase (rxn01352_c), EC 3.1.5.1
   H2O + dGTP <-> Triphosphate + Deoxyguanosine + H+  (cytosol)
   Genes: cbra:A6J81_12555

31. Purine Nucleoside Phosphorylase (rxn30189_c), EC 2.4.2.1, 2.4.2.15
   Guanine + Ribose 1-phosphate -> Guanosine + Phosphate  (cytosol)
   Genes: cbra:A6J81_07710 or apv:Apar_0977 or sty:STY4921 or cfd:CFNIH1_12020

32. N-Ribosyladenine Ribohydrolase (rxn37586_c), EC 3.2.2.1, 3.2.2.7
   H2O + Adenosine <-> Adenine + beta-D-Ribofuranose  (cytosol)
   Genes: maru:FIU81_09755 or ppe:PEPE_0161

33. ADENPRIBOSYLTRAN-RXN (rxn38024_c), EC 2.4.2.7, 2.4.2.8
   PRPP + Adenine -> PPi + AMP + H+  (cytosol)
   Genes: syf:Synpcc7942_2454 or cbra:A6J81_10820 or cbra:A6J81_12745

34. Purine Nucleoside Phosphorylase (rxn30188_c), EC 2.4.2.1
   Adenosine + Phosphate <-> Adenine + Ribose 1-phosphate  (cytosol)
   Genes: cbra:A6J81_07710 or apv:Apar_0977 or sty:STY4921 or cfd:CFNIH1_12020

35. Deoxyadenosine:orthophosphate ribosyltransferase (rxn01859_c), EC 2.4.2.1
   Adenine + deoxyribose-1-phosphate -> Deoxyadenosine + Phosphate  (cytosol)
   Genes: cbra:A6J81_07710 or apv:Apar_0977 or sty:STY4921

36. Deoxyadenosine Aminohydrolase (rxn32204_c), EC 3.5.4.4
   H2O + H+ + Deoxyadenosine <-> NH3 + Deoxyinosine  (cytosol)
   Genes: cbra:A6J81_03670

37. Adenine aminohydrolase (rxn00926_c), EC 3.5.4.2
   H2O + H+ + Adenine <-> NH3 + HYXN  (cytosol)
   Genes: acin:CBP34_04590

38. Deoxyinosine:orthophosphate ribosyltransferase (rxn01985_c), EC 2.4.2.1, 2.4.2.4
   HYXN + deoxyribose-1-phosphate -> Deoxyinosine + Phosphate  (cytosol)
   Genes: cbra:A6J81_07710 or apv:Apar_0977 or sty:STY4921

39. Hypoxanthine Phosphoribosyltransferase (rxn32969_c), EC 2.4.2.8
   PRPP + HYXN -> PPi + H+ + IMP  (cytosol)
   Genes: cbra:A6J81_12745

40. Amp Phosphoribohydrolase (rxn15018_c), EC 3.2.2.4
   H2O + AMP <-> alpha-D-Ribose 5-phosphate + Adenine  (cytosol)
   Genes: cbra:A6J81_22095 or cbra:A6J81_07040

41. GMP synthase (rxn38134_c), EC 6.3.5.2
   H2O + ATP + L-Glutamine + XMP -> PPi + AMP + L-Glutamate + 3 H+ + GMP  (cytosol)
   Genes: cbra:A6J81_23845 or cbra:A6J81_24215

42. Urate,Nadh:Oxygen Oxidoreductase (5-Hydroxyisourate Forming) (rxn16356_c), EC 1.14.13.113
   NADH + O2 + Urate + H+ -> NAD + 5-Hydroxyisourate + H2O  (cytosol)
   Genes: kgy:EHF36_08190

43. Adenylate Cyclase, Nucleus (rxn35429_c), EC 4.6.1.1
   ATP -> cAMP + PPi + H+  (cytosol)
   Genes: lbo:LBWT_16550 or mets:DK389_24730 or lep:Lepto7376_4199 or cap:CLDAP_05270 or ter:Tery_3412 or cbra:A6J81_16760 or tpx:Turpa_3683 or abac:LuPra_00042 or dfe:Dfer_0962 or sulr:B649_05835 or fri:FraEuI1c_6737 or rpon:G3256_12385 or oac:Oscil6304_5106 or tpx:Turpa_1984 or ter:Tery_3999 or mpro:BJP34_29000 or rga:RGR602_CH00817 or bof:FQV39_14950 or len:LEP3755_10520 or dsf:UWK_00157 or cyc:PCC7424_5806 or fre:Franean1_6440 or lfs:HFV01_24045 or niy:FQ775_12095 or sur:STAUR_0316 or msl:Msil_1887 or rhl:LPU83_pLPU83d0820

44. Adenosine 3',5'-Phosphate 5'-Nucleotidohydrolase, Nucleus (rxn35432_c), EC 3.1.4.17, 3.1.4.53
   H2O + cAMP -> AMP + H+  (cytosol)
   Genes: rfs:C1I64_15250 or cbra:A6J81_20840 or eio:H9L01_08020

45. Guanylate Cyclase, Nucleus (rxn35443_c), EC 4.6.1.1, 4.6.1.2
   GTP -> cGMP + PPi + H+  (cytosol)
   Genes: lbo:LBWT_16550 or mets:DK389_24730 or lep:Lepto7376_4199 or cap:CLDAP_05270 or ter:Tery_3412 or cbra:A6J81_16760 or tpx:Turpa_3683 or abac:LuPra_00042 or dfe:Dfer_0962 or sulr:B649_05835 or fri:FraEuI1c_6737 or rpon:G3256_12385 or oac:Oscil6304_5106 or tpx:Turpa_1984 or ter:Tery_3999 or mpro:BJP34_29000 or rga:RGR602_CH00817 or bof:FQV39_14950 or len:LEP3755_10520 or dsf:UWK_00157 or cyc:PCC7424_5806 or fre:Franean1_6440 or lfs:HFV01_24045 or niy:FQ775_12095 or sur:STAUR_0316 or msl:Msil_1887 or rhl:LPU83_pLPU83d0820

46. XTP pyrophosphohydrolase (rxn01962_c), EC 3.6.1.-, 3.6.1.19, 3.6.1.66
   XTP + H2O -> XMP + PPi + 2 H+  (cytosol)
   Genes: cbra:A6J81_21270 or gct:GC56T3_0826

47. GTP diphosphohydrolase (diphosphate-forming) (rxn33568_c), EC 3.6.1.19, 3.6.1.8
   H2O + GTP -> PPi + 2 H+ + GMP  (cytosol)
   Genes: cbra:A6J81_21270 or gct:GC56T3_0826 or cbra:A6J81_22160

48. 3.6.4.9-RXN (rxn38233_c), EC 3.6.1.15, 3.6.1.3, 3.6.1.5
   H2O + ATP -> ADP + Phosphate + H+  (cytosol)
   Genes: egv:EGCR1_09505 or tbh:Tbon_13210 or cbra:A6J81_10745 or nwr:E3U44_12035 or ges:VT84_08615 or pyg:AWM70_06150 or gps:C427_1952 or cbra:A6J81_22160 or afa:UZ73_18795

49. 2'-Deoxyguanosine 5'-diphosphate:oxidized-thioredoxin (rxn30429_c), EC 1.17.4.1
   GDP + trdrd <-> H2O + dGDP + trdox  (cytosol)
   Genes: jpo:G7058_09485 or cbra:A6J81_22855 or cbra:A6J81_24995 or cbra:A6J81_22860 or cbra:A6J81_24990 or mmc:Mmcs_1085

50. Dgmp Phosphotransferase (rxn32939_c), EC 2.7.4.12, 2.7.4.8
   ATP + H+ + dGMP <-> ADP + dGDP  (cytosol)
   Genes: aad:TC41_0085 or cbra:A6J81_17710

51. dATP:pyruvate O2-phosphotransferase (rxn35430_c), EC 2.7.1.40
   Phosphoenolpyruvate + H+ + dGDP <-> Pyruvate + dGTP  (cytosol)
   Genes: cbra:A6J81_03080 or cbra:A6J81_01825

52. GTP:pyruvate 2-O-phosphotransferase (rxn35442_c), EC 2.7.1.40
   GDP + Phosphoenolpyruvate + H+ <-> Pyruvate + GTP  (cytosol)
   Genes: cbra:A6J81_03080 or cbra:A6J81_01825

53. dATP:pyruvate 2-O-phosphotransferase (rxn35439_c), EC 2.7.1.40
   Phosphoenolpyruvate + H+ + dADP <-> Pyruvate + dATP  (cytosol)
   Genes: cbra:A6J81_03080 or cbra:A6J81_01825

54. Dadp Phosphotransferase (rxn31847_c), EC 2.7.4.6
   ATP + dADP <-> ADP + dATP  (cytosol)
   Genes: cfd:CFNIH1_23965

55. 2'-Deoxyguanosine 5'-triphosphate diphosphohydrolase (rxn32974_c), EC 3.6.1.-, 3.6.1.19
   dGTP + H2O -> dGMP + PPi + 2 H+  (cytosol)
   Genes: cbra:A6J81_21270 or gct:GC56T3_0826

56. 2'-Deoxyguanosine 5'-monophosphate phosphohydrolase (rxn32378_c), EC 3.1.3.5
   H2O + dGMP -> Phosphate + Deoxyguanosine  (cytosol)
   Genes: cbra:A6J81_22265 or cbra:A6J81_18920 or bpf:BpOF4_13975 or cbra:A6J81_16005 or bih:BIP78_1623 or cbra:A6J81_24770 or caf:AL524_09355 or cyo:CD187_17845 or cbra:A6J81_06990 or cbra:A6J81_07005 or cbra:A6J81_13600 or hip:CGSHiEE_04680 or nmk:CHR53_23625

57. Dgdp Phosphotransferase (rxn33383_c), EC 2.7.4.6
   ATP + dGDP <-> ADP + dGTP  (cytosol)
   Genes: cfd:CFNIH1_23965

58. 2'-Deoxyadenosine 5'-diphosphate:oxidized-thioredoxin (rxn30428_c), EC 1.17.4.1
   ADP + trdrd <-> H2O + dADP + trdox  (cytosol)
   Genes: jpo:G7058_09485 or cbra:A6J81_22855 or cbra:A6J81_24995 or cbra:A6J81_22860 or cbra:A6J81_24990 or mmc:Mmcs_1085

59. Atp:Damp Phosphotransferase (rxn32473_c), EC 2.7.4.11, 2.7.4.3
   ATP + H+ + dAMP <-> ADP + dADP  (cytosol)
   Genes: cfd:CFNIH1_12530

60. ATP:carbamate phosphotransferase (rxn37674_c), EC 2.7.2.2
   ADP + 2 H+ + Carbamoylphosphate -> ATP + CO2 + NH3  (cytosol)
   Genes: carc:NY10_818 or cbra:A6J81_21770 or cbra:A6J81_14075 or cbra:A6J81_10530

61. 5'-Nucleotidase (rxn31973_c), EC 3.1.3.5
   H2O + AMP -> Phosphate + Adenosine  (cytosol)
   Genes: cbra:A6J81_22265 or cbra:A6J81_18920 or bpf:BpOF4_13975 or cbra:A6J81_16005 or bih:BIP78_1623 or caf:AL524_09355 or cyo:CD187_17845 or cbra:A6J81_06990 or cbra:A6J81_07005 or cbra:A6J81_13600 or hip:CGSHiEE_04680 or nmk:CHR53_23625

62. 2'-Deoxyadenosine 5'-monophosphate phosphohydrolase (rxn33474_c), EC 3.1.3.5
   dAMP + H2O -> Phosphate + Deoxyadenosine  (cytosol)
   Genes: cbra:A6J81_22265 or cbra:A6J81_18920 or bpf:BpOF4_13975 or cbra:A6J81_16005 or bih:BIP78_1623 or cbra:A6J81_24770 or caf:AL524_09355 or cyo:CD187_17845 or cbra:A6J81_06990 or cbra:A6J81_07005 or cbra:A6J81_13600 or hip:CGSHiEE_04680 or nmk:CHR53_23625

63. Sulfate Adenylyltransferase (rxn33490_c), EC 2.7.7.4
   APS + PPi -> ATP + Sulfate  (cytosol)
   Genes: rop:ROP_09870 or sno:Snov_3279 or maqu:Maq22A_c18930 or actp:B6G06_02445 or rpe:RPE_1761 or mtea:DK419_27425 or brq:CIT40_27720 or alus:STSP2_00020 or cbra:A6J81_22230 or cfd:CFNIH1_00785

64. Adenylylsulfate Kinase (rxn27688_c), EC 2.7.1.25
   ATP + APS <-> 3-phosphoadenylylsulfate + ADP + H+  (cytosol)
   Genes: rop:ROP_09870 or sno:Snov_3279 or rpe:RPE_1761 or brq:CIT40_27720 or cbra:A6J81_22235 or alus:STSP2_00020

65. Adp-Ribose Pyrophosphatase (rxn28560_c), EC 3.6.1.-, 3.6.1.13, 3.6.1.21
   ADPribose + H2O -> AMP + 2 H+ + ribose-5-phosphate  (cytosol)
   Genes: cbra:A6J81_20830 or rle:RL1593 or cbra:A6J81_18930

66. APS:ATP adenylyltransferase (rxn35431_c), EC 2.7.7.53
   ATP + APS -> Sulfate + H+ + AppppA  (cytosol)
   Genes: thm:CL1_0673 or pace:A6070_07630 or salo:EF888_12865

67. P1,P4-Bis(5'-Adenosyl)-Tetraphosphate Adenylohydrolase (rxn00133_c), EC 3.6.1.17, 3.6.1.61
   AppppA + H2O <-> ATP + AMP + H+  (cytosol)
   Genes: dpd:Deipe_3189

68. Bis(5'-Nucleosyl)-Tetraphosphatase (Symmetrical) (rxn35438_c), EC 3.6.1.41
   H2O + AppppA <-> 2 ADP  (cytosol)
   Genes: plg:NCTC10937_04940 or cbra:A6J81_13150

69. ADP:ATP adenylyltransferase (rxn35428_c), EC 2.7.7.53
   ATP + ADP -> Phosphate + H+ + AppppA  (cytosol)
   Genes: thm:CL1_0673 or pace:A6070_07630 or salo:EF888_12865

70. Gtp Diphosphokinase (rxn33193_c), EC 2.7.6.5
   ATP + GTP <-> AMP + 2 H+ + Guanosine 5'-triphosphate,3'-diphosphate  (cytosol)
   Genes: cbra:A6J81_17700 or cbra:A6J81_22155

71. Guanosine-5'-Triphosphate,3'-Diphosphate Pyrophosphatase (rxn33412_c), EC 3.6.1.11, 3.6.1.40
   Guanosine 5'-triphosphate,3'-diphosphate + H2O -> Guanosine 3',5'-bis(diphosphate) + Phosphate + H+  (cytosol)
   Genes: cthi:THC_1650 or cbra:A6J81_23885 or ney:NCS13_1_1282 or cbra:A6J81_16900 or tid:Thein_0147

72. Guanosine-3',5'-bis(diphosphate) 3'-pyrophosphohydrolase (rxn33062_c), EC 3.1.7.2
   H2O + Guanosine 3',5'-bis(diphosphate) -> PPi + GDP  (cytosol)
   Genes: cbra:A6J81_17700

73. Phosphoribosylaminoimidazole-Succinocarboxamide Synthetase (rxn37546_c), EC 6.3.2.6
   5'-Phosphoribosyl-4-carboxy-5-aminoimidazole + ATP + L-Aspartate -> SAICAR + ADP + Phosphate + 2 H+  (cytosol)
   Genes: cbra:A6J81_23975

74. Glutamine Ribosylpyrophosphate 5-Phosphate Amidotransferase (rxn28100_c), EC 2.4.2.14
   H2O + L-Glutamine + PRPP -> PPi + L-Glutamate + H+ + 5-Phosphoribosylamine  (cytosol)
   Genes: cbra:A6J81_24645 or mol:YLM1_0968

75. Phosphoribosylglycinamide Synthetase (rxn27916_c), EC 6.3.4.13
   5-Phosphoribosylamine + ATP + Glycine -> ADP + Phosphate + H+ + GAR  (cytosol)
   Genes: cbra:A6J81_15660

76. Adenylokinase (rxn27685_c), EC 2.7.4.3
   ATP + AMP + H+ <-> 2 ADP  (cytosol)
   Genes: cfd:CFNIH1_12530

77. 2',3'-Cyclic GMP 3'-nucleotidohydrolase (rxn19339_c), EC 3.1.4.16
   2',3'-Cyclic GMP + H2O <-> Gp + H+  (cytosol)
   Genes: cbra:A6J81_14430 or nmk:CHR53_23625

78. 3'-nucleotidase (GMP) (rxn17765_c), EC 3.1.3.6
   H2O + Gp -> Phosphate + Guanosine  (cytosol)
   Genes: cbra:A6J81_14430 or nmk:CHR53_23625

79. 2',3'-Cyclic AMP 3'-nucleotidohydrolase (rxn19338_c), EC 3.1.4.16
   2',3'-Cyclic AMP + H2O <-> 3'-AMP + H+  (cytosol)
   Genes: cbra:A6J81_14430 or nmk:CHR53_23625

80. 3'-Adenosine monophosphate phosphohydrolase (rxn17763_c), EC 3.1.3.6
   H2O + 3'-AMP -> Phosphate + Adenosine  (cytosol)
   Genes: cbra:A6J81_14430 or nmk:CHR53_23625

81. Allantoinase (rxn19141_c), EC 3.5.2.5
   (S)-(+)-allantoin + H2O -> H+ + Allantoate  (cytosol)
   Genes: cbra:A6J81_10575

82. Allantoate deiminase (rxn33359_c), EC 3.5.3.9
   Allantoate + H2O + 2 H+ <-> CO2 + NH3 + Ureidoglycine  (cytosol)
   Genes: cbra:A6J81_10555

83. Ureidoglycine Aminohydrolase (rxn32842_c), EC 3.5.3.-, 3.5.3.26
   Ureidoglycine + H2O -> NH3 + Ureidoglycolate  (cytosol)
   Genes: cbra:A6J81_10560

84. Ureidoglycolase (rxn27429_c), EC 4.3.2.3
   Ureidoglycolate <-> Glyoxalate + Urea  (cytosol)
   Genes: cbra:A6J81_10610

85. (S)-Ureidoglycolate:NADP+ oxidoreductase (rxn02103_c), EC 1.1.1.154
   NADP + Ureidoglycolate <-> Oxalurate + NADPH + H+  (cytosol)
   Genes: cbra:A6J81_10550

86. (S)-Ureidoglycolate:NAD+ oxidoreductase (rxn02102_c), EC 1.1.1.154, 1.1.1.350
   NAD + Ureidoglycolate <-> Oxalurate + NADH + H+  (cytosol)
   Genes: cbra:A6J81_10550

87. 5-carboxyamino-1-(5-phospho-D-ribosyl)imidazole carboxymutase (rxn05115_c), EC 5.4.99.18
   5'-Phosphoribosyl-4-carboxy-5-aminoimidazole -> 5-phosphoribosyl-5-carboxyaminoimidazole + H+  (cytosol)
   Genes: cbra:A6J81_10520

88. ATP Pyrophosphatase (rxn33891_c), EC 3.6.1.8
   H2O + ATP -> PPi + AMP + 2 H+  (cytosol)
   Genes: cbra:A6J81_22160

89. ATP:IDP phosphotransferase (rxn33573_c), EC 2.7.4.6
   ATP + IDP <-> ADP + ITP  (cytosol)
   Genes: cfd:CFNIH1_23965

90. Inosine 5'-triphosphate pyrophosphohydrolase (rxn32148_c), EC 3.6.1.-, 3.6.1.19, 3.6.1.8
   ITP + H2O -> IMP + PPi + 2 H+  (cytosol)
   Genes: cbra:A6J81_21270 or gct:GC56T3_0826 or cbra:A6J81_22160

91. ATP:ADP phosphatransferase (rxn14393_c)
   ->
   Genes: cfd:CFNIH1_23965 Closed in the default model.

92. Gdp Phosphotransferase (rxn33024_c), EC 2.7.4.6
   ATP + GDP <-> ADP + GTP  (cytosol)
   Genes: cfd:CFNIH1_23965

93. Atp:Didp Phosphotransferase (rxn02517_c), EC 2.7.4.6
   dIDP + ATP <-> dITP + ADP  (cytosol)
   Genes: cfd:CFNIH1_23965

94. 2'-Deoxyinosine-5'-triphosphate pyrophosphohydrolase (rxn02518_c), EC 3.6.1.-, 3.6.1.19
   dITP + H2O -> dIMP + PPi + 2 H+  (cytosol)
   Genes: cbra:A6J81_21270 or gct:GC56T3_0826

Genes: syf:Synpcc7942_2454, cbra:A6J81_10820, cbra:A6J81_12745, cbra:A6J81_11920, kgy:EHF36_08190, lbo:LBWT_16550, mets:DK389_24730, lep:Lepto7376_4199, cap:CLDAP_05270, ter:Tery_3412, cbra:A6J81_16760, tpx:Turpa_3683, abac:LuPra_00042, dfe:Dfer_0962, sulr:B649_05835, fri:FraEuI1c_6737, rpon:G3256_12385, oac:Oscil6304_5106, tpx:Turpa_1984, ter:Tery_3999, mpro:BJP34_29000, rga:RGR602_CH00817, bof:FQV39_14950, len:LEP3755_10520, dsf:UWK_00157, cyc:PCC7424_5806, fre:Franean1_6440, lfs:HFV01_24045, niy:FQ775_12095, sur:STAUR_0316, msl:Msil_1887, rhl:LPU83_pLPU83d0820, cbra:A6J81_07710, apv:Apar_0977, sty:STY4921, cfd:CFNIH1_12020, cbra:A6J81_24290, cbra:A6J81_10610, cbra:A6J81_21270, gct:GC56T3_0826, cbra:A6J81_22160, egv:EGCR1_09505, tbh:Tbon_13210, cbra:A6J81_10745, nwr:E3U44_12035, ges:VT84_08615, pyg:AWM70_06150, gps:C427_1952, afa:UZ73_18795, jpo:G7058_09485, cbra:A6J81_22855, cbra:A6J81_24995, cbra:A6J81_22860, cbra:A6J81_24990, mmc:Mmcs_1085, carc:NY10_818, cbra:A6J81_21770, cbra:A6J81_14075, cbra:A6J81_10530, cbra:A6J81_12865, cbra:A6J81_22265, cbra:A6J81_18920, bpf:BpOF4_13975, cbra:A6J81_16005, bih:BIP78_1623, caf:AL524_09355, cyo:CD187_17845, cbra:A6J81_06990, cbra:A6J81_07005, cbra:A6J81_13600, hip:CGSHiEE_04680, nmk:CHR53_23625, cbra:A6J81_24770, aad:TC41_0085, cbra:A6J81_17710, cthi:THC_1650, cbra:A6J81_23885, ney:NCS13_1_1282, cbra:A6J81_16900, tid:Thein_0147, cbra:A6J81_01850, cbra:A6J81_23895, cbra:A6J81_03080, cbra:A6J81_01825, cbra:A6J81_12555, cag:Cagg_3391, ses:SARI_00365, cmb:CSW64_13695, rop:ROP_09870, sno:Snov_3279, maqu:Maq22A_c18930, actp:B6G06_02445, rpe:RPE_1761, mtea:DK419_27425, brq:CIT40_27720, alus:STSP2_00020, cbra:A6J81_22230, cfd:CFNIH1_00785, cbra:A6J81_22235, acin:CBP34_04590, cbra:A6J81_15660, cbra:A6J81_20830, rle:RL1593, cbra:A6J81_18930, dpd:Deipe_3189, cbra:A6J81_22095, cbra:A6J81_07040, hco:LOKO_01542, cbra:A6J81_23575, plg:NCTC10937_04940, cbra:A6J81_13150, cbra:A6J81_10560, thm:CL1_0673, pace:A6070_07630, salo:EF888_12865, cbra:A6J81_17700, cbra:A6J81_22155, cbra:A6J81_23845, cbra:A6J81_24215, cbra:A6J81_03670, rfs:C1I64_15250, cbra:A6J81_20840, eio:H9L01_08020, cbra:A6J81_10555, cbra:A6J81_23975, cbra:A6J81_24645, mol:YLM1_0968, cbra:A6J81_06540, psts:E05_36400, cfd:CFNIH1_12530, cbra:A6J81_14620, cbra:A6J81_14430, cbra:A6J81_15655, cbra:A6J81_10550, cbra:A6J81_23900, cbra:A6J81_10575, maru:FIU81_09755, ppe:PEPE_0161, cbra:A6J81_10775, cbra:A6J81_10520, cbra:A6J81_10525, cfd:CFNIH1_23965